# Propanoate metabolism - Sulfuriferula plumbiphila
KEGG pathway splb00640
Organism: Sulfuriferula plumbiphila (Prokaryotes > Bacteria > Betaproteobacteria > Sulfuriferula)
Projected from a reference pathway through KEGG orthologs, so not all of it need apply to this organism.
Class: Metabolism > Carbohydrate metabolism

Reactions:
- 3-Oxopropanoate => Acetyl-CoA. 3-Oxopropanoate + CoA + NAD+ <=> Acetyl-CoA + CO2 + NADH + H+ (R00705, EC 1.2.1.18, 1.2.1.27). Catalysed by malonate-semialdehyde dehydrogenase (acetylating) / methylmalonate-semialdehyde dehydrogenase: SFPGR_32680.
- 3-Oxopropanoate => Acetyl-CoA. 3-Oxopropanoate + CoA + NADP+ <=> Acetyl-CoA + CO2 + NADPH + H+ (R00706, EC 1.2.1.18). Catalysed by malonate-semialdehyde dehydrogenase (acetylating) / methylmalonate-semialdehyde dehydrogenase: SFPGR_32680.
- Propanoyl-CoA <=> Propionyladenylate. Propionyladenylate + CoA <=> AMP + Propanoyl-CoA (R00926, EC 6.2.1.1). Catalysed by acetyl-CoA synthetase: acsA (SFPGR_27160).
- Propionyladenylate <=> Propanoate. ATP + Propanoate <=> Diphosphate + Propionyladenylate (R01354, EC 6.2.1.1). Catalysed by acetyl-CoA synthetase: acsA.
- Enzyme N6-(dihydrolipoyl)lysine => Enzyme N6-(lipoyl)lysine. Enzyme N6-(dihydrolipoyl)lysine + NAD+ <=> Enzyme N6-(lipoyl)lysine + NADH + H+ (R07618, EC 1.8.1.4). Catalysed by dihydrolipoyl dehydrogenase: SFPGR_15360, SFPGR_16480, lpdA (SFPGR_02170).
- Acetyl-CoA => Malonyl-CoA. ATP + Acetyl-CoA + HCO3- <=> ADP + Orthophosphate + Malonyl-CoA (R00742, EC 6.4.1.2). Catalysed by acetyl-CoA carboxylase, biotin carboxylase subunit: accC (SFPGR_01580); acetyl-CoA carboxylase carboxyl transferase subunit alpha: accA (SFPGR_08980); acetyl-CoA carboxylase carboxyl transferase subunit beta: accD (SFPGR_10690); acetyl-CoA carboxylase biotin carboxyl carrier protein: fabE (SFPGR_01570).
- (S)-Methylmalonate semialdehyde => Propanoyl-CoA. (S)-Methylmalonate semialdehyde + CoA + NAD+ <=> Propanoyl-CoA + CO2 + NADH + H+ (R00935, EC 1.2.1.27). Catalysed by malonate-semialdehyde dehydrogenase (acetylating) / methylmalonate-semialdehyde dehydrogenase: SFPGR_32680.
- Succinate <=> Succinyl-CoA. ATP + Succinate + CoA <=> ADP + Orthophosphate + Succinyl-CoA (R00405, EC 6.2.1.5). Catalysed by succinyl-CoA synthetase alpha subunit: sucD (SFPGR_13400); succinyl-CoA synthetase beta subunit: sucC (SFPGR_13390).
- Methylglyoxal => Hydroxyacetone. Methylglyoxal + NADPH + H+ <=> Hydroxyacetone + NADP+ (R02528, EC 1.1.1.-). Catalysed by NADP-dependent alcohol dehydrogenase: SFPGR_02700.
